Oryzalexin A-F biosynthesis

Organism: Vigna angularis
Source: Plant Reactome R-VAN-1119371; GO: diterpene phytoalexin biosynthetic process (GO:0051502)

Inferred computationally, by protein orthology, from the curated rice pathway; names of forms and residue numbers follow that pathway's proteins.

Part of: Secondary metabolism

Steps:

1. ent-sandaracopimaradiene synthase
Reaction: ent-copalyl diphosphate → ent-sandaracopimaradiene + PPi
Location: plastid stroma
Catalyst: LR48_Vigan05g034400, carbon-oxygen lyase activity, acting on phosphates (EC 4.2.3)
Where:
  ent-copalyl diphosphate = 5beta,9alpha,10alpha-labda-8(20),13-dien-15-yl diphosphate
  ent-sandaracopimaradiene = ent-sandaracopimara-8(14),15-diene

Participating genes (1): LR48_Vigan05g034400